Pyrimidine biosynthesis in Halothermothrix orenii H 168

Genome GCF_000020485.1 (Clostridia); 8 of 10 orthologous groups present.

- PyrB, Asparta (COG0540; Hte carbamoyltransferase, catalytic subunit): HORE_RS04930 (WP_012635879.1, 313 aa)
- AllB, Dihydroorotase (COG0044; EC 3.5.2.3): HORE_RS04935 (WP_041606402.1, 433 aa)
  (S)-dihydroorotate + H2O = N-carbamoyl-L-aspartate + H(+)
- PyrD, Dihydroorotate dehydrogenase (COG0167; EC 1.3.5.2): HORE_RS04955 (WP_012635884.1, 304 aa)
  (S)-dihydroorotate + a quinone = orotate + a quinol
- PyrE, Orotate phosphoribosyltransferase (COG0461; EC 2.4.2.10): HORE_RS04960 (WP_041605884.1, 192 aa)
  orotidine 5'-phosphate + diphosphate = orotate + 5-phospho-alpha-D-ribose 1-diphosphate
- PyrF, Orotidine-5'-phosphate decarboxylase (COG0284; EC 4.1.1.23): HORE_RS04940 (WP_012635881.1, 311 aa)
  orotidine 5'-phosphate + H(+) = UMP + CO2
- Adk, Adenylate kinase (COG0563; EC 2.7.4.3): HORE_RS00795 (WP_012635096.1, 216 aa)
  AMP + ATP = 2 ADP
- PyrH, Uridylate kinase (COG0528; EC 2.7.4.22): HORE_RS04045 (WP_012635712.1, 239 aa)
  UMP + ATP = UDP + ADP
- PyrG, CTP synthase (UTP-ammonia lyase) (COG0504; EC 6.3.4.2): HORE_RS09380 (WP_015923525.1, 535 aa)
  UTP + L-glutamine + ATP + H2O = CTP + L-glutamate + ADP + phosphate + 2 H(+)
Not found in this genome: PyrC (COG0418), Ndk (COG0105)
